Glycerol degradation via glycerol kinase pathway in Halomonas shengliensis

Class: Polyol metabolism. Proteins placed by automatic annotation (unreviewed entries).

Sub-pathway: sn-glycerol 3-phosphate from glycerol
Step 1 of 1: glycerol kinase (EC 2.7.1.30). Genes: glpK (SAMN04487957_11139, A0A1H0M5N6)
  glycerol + ATP = sn-glycerol 3-phosphate + ADP + H(+) [RHEA:21644]
